L-tryptophan degradation via kynurenine pathway in Metschnikowia bicuspidata var. bicuspidata NRRL YB-4993

Class: Amino-acid degradation. Proteins placed by automatic annotation (unreviewed entries).

Sub-pathway: L-kynurenine from L-tryptophan
Step 2 of 2: arylformamidase (EC 3.5.1.9). Genes: BNA7 (METBIDRAFT_197762, A0A1A0H8R0)
  N-formyl-L-kynurenine + H2O = L-kynurenine + formate + H(+) [RHEA:13009]
